GDP-alpha-D-mannose biosynthesis in Serendipita vermifera MAFF 305830

Class: Nucleotide-sugar biosynthesis. Proteins placed by automatic annotation (unreviewed entries).

Sub-pathway: alpha-D-mannose 1-phosphate from D-fructose 6-phosphate
Step 1 of 2: mannose-6-phosphate isomerase (EC 5.3.1.8). Genes: M408DRAFT_71570 (A0A0C3B4U1)
  D-mannose 6-phosphate = D-fructose 6-phosphate [RHEA:12356]
Step 2 of 2: phosphomannomutase (EC 5.4.2.8). Genes: M408DRAFT_332709 (A0A0C2W8R4)
  alpha-D-mannose 1-phosphate = D-mannose 6-phosphate [RHEA:11140]
